Organism: Thiocapsa rosea. Proteins placed by automatic annotation (unreviewed entries).

Sub-pathway: D-alanine from L-alanine
Step 1 of 1: alanine racemase (EC 5.1.1.1). Genes: BDD21_0238 (A0A495V0F7)
  L-alanine = D-alanine [RHEA:20249]

Pathway: D-alanine biosynthesis (amino-acid biosynthesis) in Thiocapsa rosea.
